One subsystem of Gut microbiome atlas model msp_0197, a genome-scale metabolic model of Megasphaera sp. BL7 & NM10 (metagenomic species pangenome msp_0197): 18 reactions.
The model file names no subsystems; reactions are grouped by the subsystem or pathway that their identifiers have in BiGG, VMH, KEGG or MetaCyc, so a group may be only a fragment of its pathway.

- H2O + CELB → 2 beta-D-Glucose in the cytosol. beta-D-Glucoside glucohydrolase (EC 3.2.1.21), no gene assigned.
- H2O + CELB → 2 D-Glucose in the cytosol. 1,4-beta-D-Glucan glucohydrolase (EC 3.2.1.74, 3.2.1.21), no gene assigned.
- Maltose + Amylotriose ⇌ D-Glucose + Maltotetraose in the cytosol. Amylomaltase (maltotriose) (EC 2.4.1.25), no gene assigned.
- Maltose + Maltotetraose ⇌ D-Glucose + Maltopentaose in the cytosol. Amylomaltase (maltotetraose) (EC 2.4.1.25), no gene assigned.
- Maltose + Maltopentaose ⇌ D-Glucose + Maltohexaose in the cytosol. Amylomaltase (maltopentaose) (EC 2.4.1.25), no gene assigned.
- H2O + Trehalose 6-phosphate → D-Glucose + D-glucose-6-phosphate in the cytosol. alpha,alpha-Trehalose-6-phosphate phosphoglucohydrolase (EC 3.2.1.122, 3.2.1.93), no gene assigned.
- UDPglucuronate ⇌ UDPgalacturonate in the cytosol. UDPglucuronate 4-epimerase (EC 5.1.3.6), no gene assigned.
- beta-D-Glucose 1-phosphate ⇌ beta-D-Glucose 6-phosphate in the cytosol. beta-D-Glucose 1-phosphate 1,6-phosphomutase (EC 5.4.2.6), no gene assigned.
- H+ + Sucrose + Protein N-pros-phosphohistidine → 6-Phosphosucrose + Protein histidine in the cytosol. Protein-N(pai)-phosphohistidine:sugar N(pai)-phosphotransferase (EC 2.7.1.69), no gene assigned.
- H2O + 6-Phosphosucrose → D-glucose-6-phosphate + D-Fructose in the cytosol. Sucrose 6-phosphate fructohydrolase (EC 3.2.1.26), no gene assigned.
- Phosphate + H+ + Starch ⇌ Glucose-1-phosphate + Amylose in the cytosol. 1,4-alpha-D-Glucan:orthophosphate alpha-D-glucosyltransferase (EC 2.4.1.1), no gene assigned.
- ATP + Glucose-1-phosphate ⇌ PPi + ADPglucose in the cytosol. ATP:alpha-D-glucose-1-phosphate adenyltransferase (EC 2.7.7.27), no gene assigned.
- CTP + Glucose-1-phosphate ⇌ PPi + CDP-glucose in the cytosol. CTP:D-glucose-1-phosphate cytidylyltransferase (EC 2.7.7.33), no gene assigned.
- H2O + Cyclomaltodextrin → Maltodextrin in the cytosol. Cyclomaltodextrin dextrin-hydrolase (decyclizing) (EC 3.2.1.54), no gene assigned.
- H2O + D-Glucoside → D-Glucose + ROH in the cytosol. D-Glucoside glucohydrolase (EC 3.2.1.21), no gene assigned.
- Starch → 4 D-Glucose + Maltose in the cytosol. 1,4-alpha-D-Glucan maltohydrolase (EC 3.2.1.2), no gene assigned.
- H2O + Maltose → 2 D-Glucose in the cytosol. alpha-D-Glucoside glucohydrolase (EC 3.2.1.20), no gene assigned.
- H+ + Maltose + Protein N-pros-phosphohistidine → maltose-6-phosphate + Protein histidine in the cytosol. Protein-N(pai)-phosphohistidine:sugar N(pai)-phosphotransferase (EC 2.7.1.69), no gene assigned.

Subsystem: Starch and sucrose metabolism